Staphylococcus aureus NCCP14562
===============================

Carbohydrate-active enzymes of this genome, by CAZy family (locus or protein name [GenBank protein]).
Taxonomy ID: 1280
Lineage: cellular organisms; Bacteria; Bacillati; Bacillota; Bacilli; Caryophanales; Staphylococcaceae; Staphylococcus
Glycoside Hydrolases (GH) in 15 proteins; GlycosylTransferases (GT) in 20 proteins; Polysaccharide Lyases (PL) in 1 proteins; Carbohydrate Esterases (CE) in 2 proteins; Carbohydrate-Binding Modules (CBM) in 6 proteins

GH1
  ASL15_11885 [AND33966.1]
  ASL15_01375 [AND32014.1]
GH13
  ASL15_08330 [AND33334.1]
  ASL15_02480 [AND32227.1]
GH23
  ASL15_02070 [AND32149.1]
GH32
  ASL15_11065 [AND33816.1]
GH73
  ASL15_05925 [AND32873.1]
  ASL15_09750 [AND33601.1]
  ASL15_05275 [AND32747.1]
  ASL15_14370 [AND34438.1]
  ASL15_12505 [AND34084.1]
GH170
  ASL15_00975 [AND31936.1]
GHnc
  ASL15_11380 [AND33875.1]
  ASL15_07980 [AND33265.1]
  ASL15_13930 [AND34356.1]
GT2
  ASL15_13900 [AND34350.1]
  ASL15_03795 [AND32461.1]
  ASL15_01335 [AND32006.1]
  ASL15_03445 [AND32395.1]
  ASL15_14480 [AND34460.1]
GT4
  ASL15_03060 [AND32319.1]
  ASL15_07740 [AND33219.1]
  ASL15_00820 [AND31907.1]
  ASL15_03065 [AND32320.1]
  ASL15_00805 [AND31904.1]
  ASL15_14390 [AND34442.1]
GT8
  ASL15_14385 [AND34441.1]
GT26
  ASL15_03425 [AND32391.1]
GT28
  ASL15_05075 [AND32710.1]
  ASL15_07525 [AND33179.1]
GT51
  ASL15_09515 [AND33555.1]
  ASL15_07700 [AND33211.1]
  ASL15_10485 [AND33705.1]
GT119
  ASL15_05590 [AND32806.1]
  ASL15_11320 [AND33863.1]
PL8
  ASL15_11955 [AND33979.1]
CE4
  ASL15_14490 [AND34462.1]
CE9
  ASL15_03780 [AND32458.1]
CBM50
  ASL15_00565 [AND31857.1]
  ASL15_06615 [AND33005.1]
  ASL15_07870 [AND33244.1]
  ASL15_04085 [AND32516.1]
CBM50+CBM50
  ASL15_03575 [AND32421.1]
CBM50+CBM50+CBM50
  ASL15_02425 [AND32217.1]